A KEGG organism pathway
Organism: Borrelia maritima (Prokaryotes > Bacteria > Spirochaetota > Borreliella)
Genes are placed on KEGG's reference pathway by orthology. The organism may not use every step.
Only part of this genome's gene assignments is listed here.

Interactions and regulation (reference wiring, genes placed by orthology):
ptsP activates DB723_02220 [ptsH]/DB723_02770 [ptsH] by phosphorylation.
DB723_02220 [ptsH]/DB723_02770 [ptsH] activates DB723_02780 [crr], the complex of DB723_00565 [malX]/DB723_03250 [malX]/DB723_05040 [malX] + DB723_02780 [crr] and the complex of DB723_04940 [celA] + DB723_04935 [celC] by phosphorylation.
DB723_02780 [crr] is linked to D-Glucose 6-phosphate (relation type not given).
The complex of DB723_00565 [malX]/DB723_03250 [malX]/DB723_05040 [malX] + DB723_02780 [crr] is linked to Maltose 6'-phosphate/D-Glucose 6-phosphate (relation type not given).
DB723_02780 [crr] is linked to Arbutin 6-phosphate/Salicin 6-phosphate/6-Phospho-beta-D-glucosyl-(1,4)-D-glucose (relation type not given).
DB723_02780 [crr] is linked to N-Acetylmuramic acid 6-phosphate (relation type not given).
DB723_02780 [crr] is linked to alpha,alpha'-Trehalose 6-phosphate (relation type not given).
The complex of DB723_04940 [celA] + DB723_04935 [celC] is linked to N,N'-Diacetylchitobiose 6'-phosphate/6-Phospho-beta-D-glucosyl-(1,4)-D-glucose (relation type not given).
DB723_02220 [ptsH]/DB723_02770 [ptsH] activates DB723_02010 [fruA]/DB723_03165 [fruA] by phosphorylation.
D-Glucose is linked to DB723_02780 [crr] (relation type not given).
pfkB is linked to beta-D-Fructose 1,6-bisphosphate (relation type not given).
Maltose/D-Glucose is linked to the complex of DB723_00565 [malX]/DB723_03250 [malX]/DB723_05040 [malX] + DB723_02780 [crr] (relation type not given).
Arbutin/Salicin/Cellobiose is linked to DB723_02780 [crr] (relation type not given).
alpha,alpha-Trehalose is linked to DB723_02780 [crr] (relation type not given).
N-Acetylmuramate is linked to DB723_02780 [crr] (relation type not given).
Cellobiose/Chitobiose is linked to the complex of DB723_04940 [celA] + DB723_04935 [celC] (relation type not given).

Genes:
pfkB (DB723_03170): 1-phosphofructokinase [K00882; EC 2.7.1.56]
DB723_04935: PTS lactose/cellobiose transporter subunit IIA [K02759; EC 2.7.1.196, 2.7.1.205]
DB723_04940: PTS sugar transporter subunit IIB [K02760; EC 2.7.1.196, 2.7.1.205]
DB723_02010: PTS fructose transporter subunit IIA [K02770; EC 2.7.1.202]
DB723_03165: PTS fructose transporter subunit IIA [K02770; EC 2.7.1.202]
DB723_02780: PTS glucose transporter subunit IIA [K02777; EC 2.7.1.-]
DB723_02220: HPr family phosphocarrier protein [K02784]
DB723_02770: HPr family phosphocarrier protein [K02784]
DB723_00565: PTS mannose transporter subunit IIB [K02791; EC 2.7.1.199, 2.7.1.208]
DB723_03250: PTS glucose transporter subunit IIB [K02791; EC 2.7.1.199, 2.7.1.208]
DB723_05040: PTS glucose transporter subunit IIB [K02791; EC 2.7.1.199, 2.7.1.208]
ptsP (DB723_02775): phosphoenolpyruvate--protein phosphotransferase [K08483; EC 2.7.3.9]

This pathway is Phosphotransferase system (PTS) - Borrelia maritima.
KEGG pathway bmat02060
Class: Environmental Information Processing > Membrane transport
